Target: Ifnk
Organism: Mus musculus (translated from human by orthology)
Identifier: Q7TSL0
Protein name: Interferon kappa

Regulation collected from pathway and interaction resources:
Binding partners, no direction known: Irf3 [KEGG]; Irf7 [KEGG]; Nfkb1 [KEGG]